Mixta theicola SRCM103227

Carbohydrate-active enzymes of this genome, by CAZy family (locus or protein name [GenBank protein]).
Taxonomy ID: 1458355
Lineage: cellular organisms; Bacteria; Pseudomonadati; Pseudomonadota; Gammaproteobacteria; Enterobacterales; Erwiniaceae; Mixta
Glycoside Hydrolases (GH) in 54 proteins; GlycosylTransferases (GT) in 46 proteins; Polysaccharide Lyases (PL) in 4 proteins; Carbohydrate Esterases (CE) in 5 proteins; Auxiliary Activitys (AA) in 1 proteins; Carbohydrate-Binding Modules (CBM) in 9 proteins

GH1 (4): C7M52_00241 (BglA) [QHM74317.1]; C7M52_02842 (BglH) [QHM76856.1]; C7M52_01912 [QHM75954.1]; C7M52_00630 (Bglb_1) [QHM74688.1]
GH1+GT4 (1): C7M52_02416 (TuaH) [QHM76440.1]
GH2 (2): C7M52_03449 (LacZ) [QHM77450.1]; C7M52_01439 (EbgA) [QHM75485.1]
GH3 (5): C7M52_01844 (NagZ) [QHM75886.1]; C7M52_00428 [QHM74493.1]; C7M52_02255 [QHM76280.1]; C7M52_01319 (Bglb_2) [QHM75366.1]; C7M52_02098 [QHM76135.1]
GH4 (2): C7M52_00668 (Lich_1) [QHM74726.1]; C7M52_02951 (Lich_2) [QHM76964.1]
GH8 (1): C7M52_03352 (BcsZ) [QHM77356.1]
GH13 (4): C7M52_01065 (AmyA) [QHM75116.1]; C7M52_03189 [QHM77193.1]; C7M52_01615 (TreY) [QHM75659.1]; C7M52_02949 (TreC) [QHM76962.1]
GH15 (2): C7M52_02106 [QHM76143.1]; C7M52_03305 [QHM77309.1]
GH18 (1): C7M52_03194 (ChiA) [QHM77198.1]
GH20 (2): C7M52_02200 (ChB) [QHM76232.1]; C7M52_01544 [QHM75590.1]
GH23 (4): C7M52_01763 (EmtA) [QHM75806.1]; C7M52_00183 (MltC) [QHM74260.1]; C7M52_00478 (MltF) [QHM74542.1]; C7M52_02759 (SlT) [QHM76776.1]
GH23+CBM50+CBM50 (1): C7M52_02550 (MltD) [QHM76572.1]
GH24 (4): C7M52_00066 (Rrrd_2) [QHM74145.1]; C7M52_01167 [QHM75217.1]; C7M52_02490 (Rrrd_3) [QHM76514.1]; C7M52_00021 (Rrrd_1) [QHM74100.1]
GH31 (1): C7M52_00521 [QHM74585.1]
GH33 (1): C7M52_02638 [QHM76655.1]
GH37 (1): C7M52_01755 (TreA) [QHM75798.1]
GH43 (1): C7M52_02670 [QHM76687.1]
GH73 (2): C7M52_01876 (Flgj_1) [QHM75918.1]; C7M52_03500 (Flgj_2) [QHM77501.1]
GH77 (1): C7M52_03195 (MalQ) [QHM77199.1]
GH102 (1): C7M52_00287 (MltA) [QHM74361.1]
GH103 (2): C7M52_01248 (Mltb_2) [QHM75297.1]; C7M52_00881 (Mltb_1) [QHM74937.1]
GH105 (1): C7M52_01850 (YesR) [QHM75892.1]
GH108 (1): C7M52_02349 [QHM76373.1]
GH186 (2): C7M52_01908 (MdoG) [QHM75950.1]; C7M52_00760 (MdoD) [QHM74817.1]
GHnc (3): C7M52_00438 (Yess_2) [QHM74503.1]; C7M52_04128 [QHM78097.1]; C7M52_01861 (MltG) [QHM75903.1]
GT1 (2): C7M52_00563 [QHM74627.1]; C7M52_02850 (CrtX) [QHM76864.1]
GT2 (9): C7M52_01687 (Epsj_2) [QHM75730.1]; C7M52_03647 [QHM77644.1]; C7M52_01907 (MdoH) [QHM75949.1]; C7M52_00921 (TuaG) [QHM74977.1]; C7M52_01071 (WbbL) [QHM75122.1]; C7M52_03651 (Epsj_3) [QHM77648.1]; C7M52_01444 (AcsaB) [QHM75490.1]; C7M52_00927 (Epsj_1) [QHM74983.1]; C7M52_03354 (BcsA) [QHM77358.1]
GT4 (9): C7M52_00923 [QHM74979.1]; C7M52_03653 (Pglj_2) [QHM77650.1]; C7M52_00562 (KanE) [QHM74626.1]; C7M52_00932 (EpsF) [QHM74988.1]; C7M52_00938 [QHM74994.1]; C7M52_03662 (BshA) [QHM77659.1]; C7M52_00933 (Pglj_1) [QHM74989.1]; C7M52_00561 (MshA) [QHM74625.1]; C7M52_03649 (RfaG) [QHM77646.1]
GT5 (1): C7M52_03224 (GlgA) [QHM77228.1]
GT9 (4): C7M52_03657 (RfaF) [QHM77654.1]; C7M52_03711 (Rfaq_2) [QHM77708.1]; C7M52_03650 (Rfaq_1) [QHM77647.1]; C7M52_03656 (RfaC) [QHM77653.1]
GT19 (1): C7M52_02576 (LpxB) [QHM76593.1]
GT20 (1): C7M52_01141 (OtsA) [QHM75191.1]
GT25 (2): C7M52_01809 (Lex1_2) [QHM75851.1]; C7M52_01206 (Lex1_1) [QHM75256.1]
GT26 (1): C7M52_03792 (WecG) [QHM77782.1]
GT28 (1): C7M52_02691 (MurG) [QHM76708.1]
GT30 (1): C7M52_03648 (WaaA) [QHM77645.1]
GT35 (2): C7M52_03196 (Malp_1) [QHM77200.1]; C7M52_03223 (Malp_2) [QHM77227.1]
GT51 (4): C7M52_03014 (MtgA) [QHM77025.1]; C7M52_03175 (MrcA) [QHM77179.1]; C7M52_02608 (MrcB) [QHM76625.1]; C7M52_00505 (PbpC) [QHM74569.1]
GT56 (1): C7M52_03790 (WecF) [QHM77780.1]
GT73 (1): C7M52_03655 [QHM77652.1]
GT81 (1): C7M52_01032 (GpgS) [QHM75083.1]
GT119 (2): C7M52_02234 (MrdB) [QHM76259.1]; C7M52_02692 (FtsW) [QHM76709.1]
GT120 (1): C7M52_03791 (WzyE) [QHM77781.1]
GT121 (1): C7M52_01805 (RfaL) [QHM75847.1]
PL2 (1): C7M52_02462 (PelW) [QHM76486.1]
PL9 (1): C7M52_00789 (PelX) [QHM74846.1]
PL22 (2): C7M52_02455 (Ogl_2) [QHM76479.1]; C7M52_02453 (Ogl_1) [QHM76477.1]
CE4 (1): C7M52_02520 (PgdA) [QHM76543.1]
CE8 (1): C7M52_00757 (PemA) [QHM74814.1]
CE9 (2): C7M52_03968 (Naga_2) [QHM77942.1]; C7M52_02206 (Naga_1) [QHM76238.1]
CE11 (1): C7M52_02685 (LpxC) [QHM76702.1]
AA10 (1): C7M52_02627 (GbpA) [QHM76644.1]
CBM48+GH13 (4): C7M52_01616 (Glgx_1) [QHM75660.1]; C7M52_01614 (TreZ) [QHM75658.1]; C7M52_03227 (GlgB) [QHM77231.1]; C7M52_03226 (Glgx_2) [QHM77230.1]
CBM50 (3): C7M52_00335 (NlpD) [QHM74409.1]; C7M52_01775 [QHM75818.1]; C7M52_01186 (MepM) [QHM75236.1]
CBM50+CBM50 (1): C7M52_04033 (AmiB) [QHM78002.1]